A KEGG organism pathway
Organism: Streptomyces gobiensis (Prokaryotes > Bacteria > Actinomycetota > Streptomyces)
Genes are placed on KEGG's reference pathway by orthology. The organism may not use every step.

Genes:
  test1122_03280: anthranilate synthase component I [K01657; EC 4.1.3.27]
  test1122_03650: 3-deoxy-7-phosphoheptulonate synthase class II [K01626; EC 2.5.1.54]
  test1122_03660: anthranilate synthase family protein [K13063; EC 2.6.1.86]
  test1122_21725: response regulator [K07667]
  test1122_24560: glutamate decarboxylase [K01580; EC 4.1.1.15]
  test1122_08135: extracellular solute-binding protein [K02055]
  test1122_08125: ABC transporter permease subunit [K02053]
  test1122_08130: ABC transporter permease subunit [K02054]
  test1122_08120: ABC transporter ATP-binding protein [K02052]
  test1122_03065: branched-chain amino acid ABC transporter substrate-binding protein [K01999]
  test1122_10100: ABC transporter substrate-binding protein [K01999]
  test1122_22005: ABC transporter substrate-binding protein [K01999]
  test1122_03070: branched-chain amino acid ABC transporter permease [K01997]
  test1122_22000: branched-chain amino acid ABC transporter permease [K01997]
  test1122_23210: branched-chain amino acid ABC transporter permease [K01997]
  test1122_03075: branched-chain amino acid ABC transporter permease [K01998]
  test1122_21995: branched-chain amino acid ABC transporter ATP-binding protein/permease [K01995]
  test1122_23215: branched-chain amino acid ABC transporter permease [K01998]
  test1122_03080: ABC transporter ATP-binding protein [K01995]
  test1122_23205: ABC transporter ATP-binding protein [K01995]
  test1122_03085: ABC transporter ATP-binding protein [K01996]
  test1122_21990: ABC transporter ATP-binding protein [K01996]
  test1122_23200: ABC transporter ATP-binding protein [K01996]
  test1122_03730: AMP-dependent synthetase/ligase [K01897; EC 6.2.1.3]
  test1122_05990: AMP-dependent synthetase/ligase [K01897; EC 6.2.1.3]
  test1122_06350: AMP-dependent synthetase/ligase [K01897; EC 6.2.1.3]
  test1122_15360: AMP-dependent synthetase/ligase [K01897; EC 6.2.1.3]
  test1122_15390: long-chain fatty acid--CoA ligase [K01897; EC 6.2.1.3]
  test1122_23575: AMP-dependent synthetase/ligase [K01897; EC 6.2.1.3]
  test1122_25415: acyl-CoA synthetase [K01897; EC 6.2.1.3]
  test1122_11760: Crp/Fnr family transcriptional regulator [K10914]
  ribD (test1122_00465): bifunctional diaminohydroxyphosphoribosylaminopyrimidine deaminase/5-amino-6-(5-phosphoribosylamino)uracil reductase RibD [K11752; EC 3.5.4.26, 1.1.1.193]
  test1122_18165: ABC transporter substrate-binding protein [K15580]
  test1122_18170: ABC transporter permease [K15581]
  test1122_18175: ABC transporter permease [K15582]
  test1122_18180: ABC transporter ATP-binding protein [K15583]
  test1122_18185: dipeptide ABC transporter ATP-binding protein [K10823]
  test1122_01355: ABC transporter substrate-binding protein [K02035]
  test1122_11575: ABC transporter substrate-binding protein [K02035]
  test1122_12185: ABC transporter substrate-binding protein [K02035]
  test1122_18195: ABC transporter substrate-binding protein [K02035]
  test1122_19820: ABC transporter substrate-binding protein [K02035]
  test1122_24830: ABC transporter substrate-binding protein [K02035]
  test1122_25870: ABC transporter substrate-binding protein [K02035]
  test1122_11570: ABC transporter permease [K02033]
  test1122_12190: ABC transporter permease [K02033]
  test1122_18200: ABC transporter permease [K02033]
  test1122_19825: ABC transporter permease [K02033]
  test1122_24835: ABC transporter permease [K02033]
  test1122_11565: ABC transporter permease subunit [K02034]
  test1122_12195: ABC transporter permease [K02034]
  test1122_18190: ABC transporter permease [K02034]
  test1122_19830: ABC transporter permease [K02034]
  test1122_24840: ABC transporter permease [K02034]
  test1122_11560: ATP-binding cassette domain-containing protein [K02031]
  test1122_12200: ABC transporter ATP-binding protein [K02031]
  test1122_18205: ABC transporter ATP-binding protein [K02031]
  test1122_19835: ABC transporter ATP-binding protein [K02031]
  test1122_24845: ABC transporter ATP-binding protein [K02031]
  test1122_18210: ATP-binding cassette domain-containing protein [K02032]
  test1122_19840: ATP-binding cassette domain-containing protein [K02032]
  test1122_24850: ATP-binding cassette domain-containing protein [K02032]
  yidC (test1122_13045): membrane protein insertase YidC [K03217]
  secE (test1122_16165): preprotein translocase subunit SecE [K03073]
  secG (test1122_02630): preprotein translocase subunit SecG [K03075]
  secY (test1122_16345): preprotein translocase subunit SecY [K03076]
  yajC (test1122_00750): preprotein translocase subunit YajC [K03210]
  secA (test1122_08375): preprotein translocase subunit SecA [K03070; EC 7.4.2.8]
  ftsY (test1122_20280): signal recognition particle-docking protein FtsY [K03110]
  ffh (test1122_20310): signal recognition particle protein [K03106; EC 3.6.5.4]

Name of this pathway: Quorum sensing - Streptomyces gobiensis
KEGG pathway sgob02024
Class: Cellular Processes > Cellular community - prokaryotes

Quorum sensing (QS) is a regulatory system that allows bacteria to share information about cell density and adjust gene expression accordingly. All QS bacteria produce and release chemical signal molecules called autoinducers (AIs) that increase in concentration as a function of cell density. The most commonly studied AIs belong to one of the following three categories: acylated homoserine lactones, also referred to as AI-1, used by Gram-negative bacteria; peptide signals, used by Gram-positive bacteria; and AI-2, used by both Gram-negative and Gram-positive bacteria. QS can be divided into at least 4 steps: production of AIs by the bacterial cell; release of AIs, either actively or passively, into the surrounding environment; recognition of AIs by specific receptors; and leading to changes in gene regulation once they exceed a threshold concentration. The processes controlled by QS include virulence, competence, conjugation, antibiotic production, motility, sporulation, and biofilm formation.
